Organism: Mus musculus (translated from human by orthology)

Regulation collected from pathway and interaction resources:
Adcyap1 (Pituitary adenylate cyclase-activating polypeptide) acts on [this gene product] [CellTalkDB, Reactome; PMID 32196115]
Adm (Pro-adrenomedullin) acts on [this gene product] [CellTalkDB, Reactome; PMID 32196115]
Adm2 (Protein ADM2) acts on [this gene product] [CellTalkDB, Reactome; PMID 32196115]
Avp (Vasopressin-neurophysin 2-copeptin) acts on [this gene product] [CellTalkDB, Reactome; PMID 32196115]
Calca (Calcitonin) acts on [this gene product] [CellTalkDB, Reactome; PMID 32196115]
Calca (Calcitonin gene-related peptide 1) acts on [this gene product] [CellTalkDB, Reactome; PMID 32196115]
Cga (Glycoprotein hormones alpha chain) acts on [this gene product] [CellTalkDB, Reactome; PMID 32196115]
Crh (Corticotropin-releasing hormone) acts on [this gene product] [CellTalkDB, Reactome; PMID 32196115]
Fshb (Follitropin subunit beta) acts on [this gene product] [CellTalkDB, Reactome; PMID 32196115]
Gcg (Pro-glucagon) acts on [this gene product] [CellTalkDB, Reactome; PMID 32196115]
Ghrh (Somatoliberin) acts on [this gene product] [CellTalkDB, Reactome; PMID 32196115]
Gip (Gastric inhibitory polypeptide) acts on [this gene product] [CellTalkDB, Reactome; PMID 32196115]
Iapp (Islet amyloid polypeptide) acts on [this gene product] [CellTalkDB, Reactome; PMID 32196115]
Insl3 acts on [this gene product] [CellTalkDB, Reactome; PMID 32196115]
Lhb acts on [this gene product] [CellTalkDB, Reactome; PMID 32196115]
Nps (Neuropeptide S) acts on [this gene product] [CellTalkDB, Reactome; PMID 32196115]
Pomc (Pro-opiomelanocortin) acts on [this gene product] [CellTalkDB, Reactome; PMID 32196115]
Pth (Parathyroid hormone) acts on [this gene product] [CellTalkDB, Reactome; PMID 32196115]
Pth2 (Tuberoinfundibular peptide of 39 residues) acts on [this gene product] [CellTalkDB, Reactome; PMID 32196115]
Pthlh acts on [this gene product] [CellTalkDB, Reactome; PMID 32196115]
Rln1 acts on [this gene product] [CellTalkDB, Reactome; PMID 32196115]
Rln3 (Relaxin-3) acts on [this gene product] [CellTalkDB, Reactome; PMID 32196115]
Sct (Secretin) acts on [this gene product] [CellTalkDB, Reactome; PMID 32196115]
Tshb acts on [this gene product] [CellTalkDB, Reactome; PMID 32196115]
Vip acts on [this gene product] [CellTalkDB, Reactome; PMID 32196115]

Target: Gpr20
Identifier: Q8BYC4
Protein name: G protein-coupled receptor 20